Heme O biosynthesis in Stieleria bergensis

Class: Porphyrin-containing compound metabolism. Proteins placed by automatic annotation (unreviewed entries).

Sub-pathway: heme O from protoheme
Step 1 of 1: heme o synthase (EC 2.5.1.141). Genes: cyoE (SV7mr_09770, A0A517SQS2)
  heme b + (2E,6E)-farnesyl diphosphate + H2O = Fe(II)-heme o + diphosphate [RHEA:28070]
